FAD biosynthesis in Cellulomonas marina

Class: Cofactor biosynthesis. Proteins placed by automatic annotation (unreviewed entries).

Sub-pathway: FAD from FMN
Step 1 of 1: FAD synthase (EC 2.7.7.2); riboflavin kinase (EC 2.7.1.26). Genes: SAMN05421867_101389 (A0A1I0VHX5)
  FMN + ATP + H(+) = FAD + diphosphate [RHEA:17237]
  riboflavin + ATP = FMN + ADP + H(+) [RHEA:14357]
